Organism: Lonicera japonica
Source: MapMan bin assignment (PLAZA 5.0)

Genes assigned to this bin (2):
- Lj6A796T84
- Lju41A28T114

MapMan bin: External stimuli response > symbiont > lipid biosynthesis > glycerol-3-phosphate acyl transferase (RAM2)
Identifier: 26.10.3.2
Parent bin: External stimuli response > symbiont > lipid biosynthesis
